chlorophyll a biosynthesis II

Organism: Zea mays M37W
Source: MaizeGDB_E2P2_M37W E2P2 pathway table (computationally predicted pathway/genome database)

Identifier: PWY-5064
Pathway class: Chlorophyll a Biosynthesis
Linked pathways: geranylgeranyl diphosphate -> geranylgeranyl diphosphate biosynthesis
Evidence in the reference record: computational

Summary (from the reference record of this pathway):
General Information: Chlorophyll a (Chla) and chlorophyll b (Chlb) are the light harvesting pigments that function to capture photons and transfer them to the reaction centers. Chla and Chlb share the same structure except for the side chain at C-7 which is a methyl group in Chla and a formyl group in Chlb. This pathway describes the biosynthesis of Chla biosynthesis via the esterification of chlorophyllide a with geranylgeranyl diphosphate diphosphate. This esterification step is followed by several steps of reduction leading to the formation of chlorophyll a [PMID 9492312].

Reaction steps:
1. 3,8-divinyl chlorophyllide a + NADPH + H+ => chlorophyllide a + NADP+ (EC 1.3.1.75; RXN-5286)
   enzyme: 3,8-divinyl protochlorophyllide a 8-vinyl-reductase (NADPH), encoded by Zm00032ab017290, Zm00032ab234860
2. H+ + chlorophyllide a + geranylgeranyl diphosphate => geranylgeranyl chlorophyll a + diphosphate (EC 2.5.1.62; RXN-7663)
   enzyme: chlorophyll synthase, encoded by Zm00032ab298280
3. geranylgeranyl chlorophyll a + NADPH + H+ => dihydrogeranylgeranyl chlorophyll a + NADP+ (EC 1.3.1; RXN-7664)
   no enzyme is linked to this step in the database
4. dihydrogeranylgeranyl chlorophyll a + NADPH + H+ => tetrahydrogeranylgeranyl chlorophyll a + NADP+ (EC 1.3.1; RXN-7665)
   no enzyme is linked to this step in the database
5. tetrahydrogeranylgeranyl chlorophyll a + NADPH + H+ => chlorophyll a + NADP+ (EC 1.3.1; RXN-7666)
   no enzyme is linked to this step in the database

Genes (3): Zm00032ab017290, Zm00032ab234860, Zm00032ab298280
